# Thiamine metabolism - Corynebacterium uterequi
KEGG pathway cut00730
Organism: Corynebacterium uterequi (Prokaryotes > Bacteria > Actinomycetota > Corynebacterium)
The steps and any description are KEGG's general ones. This genome's genes are matched to them by orthology.
Class: Metabolism > Metabolism of cofactors and vitamins

Reactions:
Thiamin monophosphate => Thiamin diphosphate. ATP + Thiamin monophosphate <=> ADP + Thiamin diphosphate (R00617, EC 2.7.4.16). Catalysed by thiamine-monophosphate kinase: thiL (CUTER_04865).
Thiamin monophosphate => Thiamine. Thiamin monophosphate + H2O <=> Thiamine + Orthophosphate (R02135, EC 3.1.3.100). Catalysed by ribosome biogenesis GTPase / thiamine phosphate phosphatase: CUTER_02595.
Thiamin diphosphate => Thiamin monophosphate. Thiamin diphosphate + H2O <=> Thiamin monophosphate + Orthophosphate (R00615, EC 3.6.1.-). Catalysed by ribosome biogenesis GTPase / thiamine phosphate phosphatase: CUTER_02595.
Thiamin diphosphate => Thiamin triphosphate. Thiamin diphosphate + ADP <=> Thiamin triphosphate + AMP (R11319, EC 2.7.4.3). Catalysed by adenylate kinase: adk (CUTER_01895).
D-Glyceraldehyde 3-phosphate + Pyruvate => 1-Deoxy-D-xylulose 5-phosphate. Pyruvate + D-Glyceraldehyde 3-phosphate <=> 1-Deoxy-D-xylulose 5-phosphate + CO2 (R05636, EC 2.2.1.7). Catalysed by 1-deoxy-D-xylulose-5-phosphate synthase: dxs (CUTER_06340).
[Enzyme]-cysteine + L-Cysteine => [Enzyme]-S-sulfanylcysteine. [Enzyme]-cysteine + L-Cysteine <=> [Enzyme]-S-sulfanylcysteine + L-Alanine (R07460, EC 2.8.1.7). Catalysed by cysteine desulfurase: CUTER_04565.
